MapMan bin: Photosynthesis > photophosphorylation > ATP synthase complex > peripheral CF1 subcomplex > subunit gamma
Species: Cucumis sativus L.
Database: MapMan bin assignment (PLAZA 5.0)
Identifier: 1.1.9.2.3
Parent bin: Photosynthesis > photophosphorylation > ATP synthase complex > peripheral CF1 subcomplex

Genes assigned to this bin (3):
- CsaV3_6G049050
- CsaV3_3G005120
- CsaV3_1G010750
